Putative Transporters in Vibrio tritonius JCM 16456
Subsystem of EMBL GEMs Vibrio tritonius JCM 16456, a genome-scale metabolic model of Vibrio tritonius JCM 16456. It holds 3 reactions and 4 genes.
The model file names no subsystems; reactions are grouped by the subsystem or pathway that their identifiers have in BiGG, VMH, KEGG or MetaCyc, so a group may be only a fragment of its pathway.

- Cyanate [extracellular space] + H+ [extracellular space] → Cyanate [cytosol] + H+ [cytosol]. Cyanate transport via proton symport, encoded by WP_082712429.1.
- D-Glucarate [extracellular space] + H+ [extracellular space] ⇌ D-Glucarate [cytosol] + H+ [cytosol]. D-glucarate transport via proton symport, reversible, encoded by WP_068717461.1 or WP_082712366.1.
- H+ [extracellular space] + Phenylpropanoate [extracellular space] ⇌ H+ [cytosol] + Phenylpropanoate [cytosol]. 3-phenylpropionate transport via proton symport, reversible, encoded by WP_068711663.1.

Genes: WP_082712429.1, WP_068717461.1, WP_082712366.1, WP_068711663.1